# Lipid metabolism > lipid degradation > phospholipase activities > phospholipase D activities > PLD-zeta-type phospholipase D

Organism: Arabidopsis thaliana
Source: MapMan bin assignment (Mercator4 X4, Ensembl Plants 39)

Genes assigned to this bin (2):
- PLDP1 (phospholipase D P1)
- PLDP2 (phospholipase D P2)

Identifier: 5.7.2.4.5
Parent bin: Lipid metabolism > lipid degradation > phospholipase activities > phospholipase D activities
